Organism: Aquabacterium soli. Proteins placed by automatic annotation (unreviewed entries).

Sub-pathway: L-homocysteine from S-adenosyl-L-homocysteine
Step 1 of 1: adenosylhomocysteinase (EC 3.13.2.1). Genes: ahcY (EIP75_21030, A0A426V663)
  S-adenosyl-L-homocysteine + H2O = L-homocysteine + adenosine [RHEA:21708]

Pathway: L-homocysteine biosynthesis (amino-acid biosynthesis) in Aquabacterium soli.
